S-adenosyl-L-methionine biosynthesis in Saccharomyces kudriavzevii IFO 1802

Class: Amino-acid biosynthesis. Proteins placed by automatic annotation (unreviewed entries).

Sub-pathway: S-adenosyl-L-methionine from L-methionine
Step 1 of 1: methionine adenosyltransferase (EC 2.5.1.6). Genes: YDR502C (SKUD_189104, J6EB67), YLR180W (SKUD_203211, J6ELI5)
  L-methionine + ATP + H2O = S-adenosyl-L-methionine + phosphate + diphosphate [RHEA:21080]
